Pathway: Taurine and hypotaurine metabolism - Mirounga leonina (Southern elephant seal)
KEGG pathway mlx00430
Organism: Mirounga leonina (Southern elephant seal) (Eukaryotes > Animals > Mammals > Carnivora)
Derived from the reference map by orthology, which does not show that the pathway is active here.
Class: Metabolism > Metabolism of other amino acids

Reactions
L-Cysteine => 3-Sulfino-L-alanine. L-Cysteine + Oxygen <=> 3-Sulfino-L-alanine (R00893, EC 1.13.11.20). Catalysed by cysteine dioxygenase: CDO1 (118016544).
L-Cysteate => Taurine. L-Cysteate <=> Taurine + CO2 (R01682, EC 4.1.1.15, 4.1.1.29). Catalysed by glutamate decarboxylase: 118004722, GAD1 (118011811), GAD2 (118026564); sulfinoalanine decarboxylase / aspartate 1-decarboxylase: GADL1 (118002655), CSAD (118008803).
Taurine => 5-L-Glutamyl-taurine. (5-L-Glutamyl)-peptide + Taurine <=> Peptide + 5-L-Glutamyl-taurine (R01687, EC 2.3.2.2). Catalysed by gamma-glutamyltranspeptidase / glutathione hydrolase: GGT6 (117999925), GGT7 (118011405); gamma-glutamyltranspeptidase / glutathione hydrolase / leukotriene-C4 hydrolase: GGT5 (117999848), GGT1 (117999849).
Taurine => Taurocholate. Choloyl-CoA + Taurine <=> CoA + Taurocholate (R03720, EC 2.3.1.65). Catalysed by bile acid-CoA:amino acid N-acyltransferase: BAAT (118018214), 118018215.
3-Sulfino-L-alanine => Hypotaurine. 3-Sulfino-L-alanine <=> Hypotaurine + CO2 (R02466, EC 4.1.1.15, 4.1.1.29). Catalysed by glutamate decarboxylase: 118004722, GAD1, GAD2; sulfinoalanine decarboxylase / aspartate 1-decarboxylase: GADL1, CSAD.
Hypotaurine => Taurine. Hypotaurine + NADPH + H+ + Oxygen <=> Taurine + NADP+ + H2O (R12959, EC 1.8.1.-). Catalysed by dimethylaniline monooxygenase (N-oxide forming) / hypotaurine monooxygenase: FMO5 (118000247), 118013729, 118013787, FMO4 (118014481), FMO2 (118014483), 118014485, FMO1 (118014578).
Cysteamine => Hypotaurine. Cysteamine + Oxygen <=> Hypotaurine (R02467, EC 1.13.11.19). Catalysed by cysteamine dioxygenase: 118019594, 118020090.

Compounds on the reference map, across all species
Pyruvate; Acetyl-CoA; L-Glutamate; 2-Oxoglutarate; Acetate; L-Alanine; Acetaldehyde; Sulfite; L-Cysteine; Acetyl phosphate; Taurine; L-Cysteate; Hypotaurine; Sulfoacetaldehyde; 3-Sulfino-L-alanine; Cysteamine; Taurocyamine; N-Phosphotaurocyamine; Taurocholate; 2-Hydroxyethanesulfonate; 5-L-Glutamyl-taurine; Aminoacetaldehyde; Sulfoacetate; Sulfoacetyl-CoA

Related pathways
Cysteine and methionine metabolism; Glutathione metabolism; Pyruvate metabolism; Sulfur metabolism
